# Eif2b1
Organism: Mus musculus (translated from human by orthology)
Identifier: Q99LC8
Protein name: Translation initiation factor eIF2B subunit alpha

Regulation collected from pathway and interaction resources:
1. Eif2s1 (Eukaryotic translation initiation factor 2 subunit 1) inhibits Eif2b1 [Cui2007, HINT, HPRD, KEGG-MEDICUS, Wang; PMID 31048491, 31048492, 33220178, 9446619, 8887689]
2. Gsk3b (Glycogen synthase kinase-3 beta) inhibits Eif2b1 [SIGNOR; PMID 21798082]
3. Signalling regulators without a cited paper, each activates Eif2b1: Csnk2a1 [Wang]
4. E2f4 (Transcription factor E2F4) regulates transcription of Eif2b1 [HTRIdb; PMID 17531812]
5. Binding partners, no direction known: Adra2a [HPRD, InnateDB; PMID 9235896]; Adra2b [HPRD, InnateDB; PMID 9235896]; Adra2c [HPRD, InnateDB; PMID 9235896]; Adrb2 [HPRD, InnateDB, SPIKE; PMID 9235896, 17145710]; Arl4d [HPRD, SPIKE; PMID 16169070]; Eif2b1 [HINT, HPRD, HuRI, IntAct; PMID 19631657, 25502805, 29599213, 29599245, 31048491, 31048492, 33220178, 33688831, 34103529, 34876554, 34876589, 35416150, 37945896, 10858531, 25416956, 31515488, 32296183]; Gorasp2 [HuRI, IntAct; PMID 25416956, 29892012, 31515488, 32296183]; Mrpl4 [HPRD, SPIKE; PMID 16169070]; Mtg1 [Cui2007, Wang]; Ntaq1 [HuRI, IntAct; PMID 25416956, 31515488, 32296183]; Rd3 [HuRI, IntAct; PMID 25416956, 31515488, 32296183]